# Propanoate metabolism - Neisseria leonii
KEGG pathway nln00640
Organism: Neisseria leonii (Prokaryotes > Bacteria > Betaproteobacteria > Neisseria)
Derived from the reference map by orthology, which does not show that the pathway is active here.
Only part of this genome's gene assignments is listed here.
Class: Metabolism > Carbohydrate metabolism

## Methylcitrate cycle (module M00982, complete in this genome)
(1) Oxaloacetate + Propanoyl-CoA <=> 2-Methylcitrate. 2-Methylcitrate + CoA <=> Propanoyl-CoA + Oxaloacetate + H2O (R00931, EC 2.3.3.5). Catalysed by 2-methylcitrate synthase: prpC (ORY85_02030).
(2) 2-Methylcitrate => 2-Methyl-trans-aconitate. 2-Methylcitrate <=> 2-Methyl-trans-aconitate + H2O (R11263, EC 4.2.1.117). Catalysed by 2-methylcitrate dehydratase (2-methyl-trans-aconitate forming): acnD (ORY85_02005).
(3) 2-Methyl-trans-aconitate <=> (Z)-But-2-ene-1,2,3-tricarboxylate (R11264, EC 5.3.3.-). Catalysed by 2-methylaconitate isomerase: prpF (ORY85_03110).
(4) (Z)-But-2-ene-1,2,3-tricarboxylate <=> (2S,3R)-3-Hydroxybutane-1,2,3-tricarboxylate. (2S,3R)-3-Hydroxybutane-1,2,3-tricarboxylate <=> (Z)-But-2-ene-1,2,3-tricarboxylate + H2O (R04425, EC 4.2.1.99). Catalysed by aconitate hydratase 2 / 2-methylisocitrate dehydratase: acnB (ORY85_02060).
(5) (2S,3R)-3-Hydroxybutane-1,2,3-tricarboxylate <=> Succinate. (2S,3R)-3-Hydroxybutane-1,2,3-tricarboxylate <=> Pyruvate + Succinate (R00409, EC 4.1.3.30). Catalysed by methylisocitrate lyase: prpB (ORY85_02035).
(6) Succinate => Fumarate. Quinone + Succinate <=> Hydroquinone + Fumarate (R02164, EC 1.3.5.1). Catalysed by succinate dehydrogenase flavoprotein subunit: sdhA (ORY85_03570); succinate dehydrogenase cytochrome b subunit: sdhC (ORY85_03560); succinate dehydrogenase membrane anchor subunit: sdhD (ORY85_03565).
(7) Fumarate => (S)-Malate. Reaction R01082.
(8) (S)-Malate => Oxaloacetate. (S)-Malate + Quinone <=> Oxaloacetate + Hydroquinone (R00361, EC 1.1.5.4). Catalysed by malate dehydrogenase (quinone): mqo (ORY85_03105).

## Further reactions
* Propanoyl phosphate <=> Propanoyl-CoA. Propanoyl-CoA + Orthophosphate <=> Propanoyl phosphate + CoA (R00921, EC 2.3.1.8). Catalysed by phosphate acetyltransferase: pta (ORY85_01315).
* Enzyme N6-(dihydrolipoyl)lysine => Enzyme N6-(lipoyl)lysine. Enzyme N6-(dihydrolipoyl)lysine + NAD+ <=> Enzyme N6-(lipoyl)lysine + NADH + H+ (R07618, EC 1.8.1.4). Catalysed by dihydrolipoyl dehydrogenase: ORY85_09715.
* Acetyl-CoA => Malonyl-CoA. ATP + Acetyl-CoA + HCO3- <=> ADP + Orthophosphate + Malonyl-CoA (R00742, EC 6.4.1.2). Catalysed by acetyl-CoA carboxylase, biotin carboxylase subunit: accC (ORY85_08570); acetyl-CoA carboxylase carboxyl transferase subunit beta: accD (ORY85_00815); acetyl-CoA carboxylase biotin carboxyl carrier protein: accB (ORY85_08575).

## Modules complete in this genome
* Methylcitrate cycle (M00982)
